MapMan bin: Cellular respiration > oxidative phosphorylation > cytochrome c oxidase complex > accessory assembly components > membrane insertase component COX18/Oxa1
Species: Musa acuminata
Database: MapMan bin assignment (PLAZA 5.0)
Identifier: 2.4.5.2.6
Parent bin: Cellular respiration > oxidative phosphorylation > cytochrome c oxidase complex > accessory assembly components

Genes assigned to this bin (2):
- Ma08_g11630
- Ma11_g03190
